A KEGG organism pathway
Organism: Alternaria dauci (Eukaryotes > Fungi > Ascomycetes > Dothideomycetes)
Derived from the reference map by orthology, which does not show that the pathway is active here.

Interactions and regulation (reference wiring, genes placed by orthology):
- ACET3X_006945 activates ACET3X_007723 by phosphorylation.
- ACET3X_007723 dissociates from the complex of ACET3X_009000 + ACET3X_006863.
- The complex of ACET3X_009000 + ACET3X_006863 activates the complex of ACET3X_009000 + ACET3X_006863 + ACET3X_002624.
- The complex of ACET3X_009000 + ACET3X_006863 + ACET3X_002624 inhibits the complex of ACET3X_000664 group (ACET3X_000664, ACET3X_000539, ACET3X_003593, ACET3X_001289, ACET3X_005494, ACET3X_003326, ACET3X_003247, ACET3X_004999) + ACET3X_006863.
- The complex of ACET3X_000664 group + ACET3X_006863 inhibits ACET3X_004785 by ubiquitination.
- ACET3X_006868 binds ACET3X_006465.
- The complex of ACET3X_008531/ACET3X_005778/ACET3X_008423 + ACET3X_001724/ACET3X_005167 inhibits ACET3X_008023 by ubiquitination.
- ACET3X_008023 binds ACET3X_009874 group (ACET3X_009874, ACET3X_008232, ACET3X_006576, ACET3X_001200, ACET3X_006261, ACET3X_009858).
- ACET3X_009874 group binds ACET3X_003305 group (ACET3X_003305, ACET3X_008096, ACET3X_007746, ACET3X_007391, ACET3X_005823, ACET3X_002814).
- The complex of ACET3X_007367 + ACET3X_002624 activates ACET3X_006863 by phosphorylation.
- ACET3X_002624 activates the complex of ACET3X_009000 + ACET3X_006863 + ACET3X_002624.
- ACET3X_008273 inhibits ACET3X_008416.
- ACET3X_001537 activates ACET3X_005898 by phosphorylation.
- ACET3X_001537 acts indirectly on ACET3X_001930.
- ACET3X_001537 activates ACET3X_005898 by phosphorylation.
- ACET3X_001537 activates ACET3X_008023 by phosphorylation.
- ACET3X_007653 activates ACET3X_001537 by dephosphorylation.
- ACET3X_006476 binds ACET3X_001537.
- ACET3X_004966 inhibits the complex of ACET3X_007637 + ACET3X_004961 + ACET3X_007650 + ACET3X_004529.
- ACET3X_001712 binds ACET3X_003305 group.
- The complex of ACET3X_001988 + ACET3X_007444 activates ACET3X_003305 group by phosphorylation.
- The complex of ACET3X_008531/ACET3X_005778/ACET3X_008423 + ACET3X_003653 inhibits ACET3X_003631 by ubiquitination.
- ACET3X_003631 inhibits the complex of ACET3X_001537 + ACET3X_009772 by phosphorylation.
- ACET3X_009861 inhibits ACET3X_003631 by phosphorylation.
- The complex of ACET3X_000664 group + ACET3X_004785 inhibits ACET3X_009772 by ubiquitination.
- ACET3X_008934 activates ACET3X_002421 by phosphorylation.
- ACET3X_002421 activates ACET3X_004785 by dephosphorylation.

Genes:
- ACET3X_007367 (96087689): checkpoint serine/threonine-protein kinase [K02178; EC 2.7.11.1]
- ACET3X_002624 (96082946): cell cycle arrest protein BUB3 [K02180]
- ACET3X_003305 (96083627): DNA replication licensing factor MCM5 [K02209; EC 5.6.2.3]
- ACET3X_008096 (96088418): DNA replication licensing factor MCM7 [K02210; EC 5.6.2.3]
- ACET3X_007746 (96088068): DNA replication licensing factor MCM4 [K02212; EC 5.6.2.3]
- ACET3X_008023 (96088345): cell division control protein 6 [K02213]
- ACET3X_007444 (96087766): cell division control protein 7 [K02214; EC 2.7.11.1]
- ACET3X_004033 (96084355): serine/threonine-protein kinase CHEK1 [K02216; EC 2.7.11.1]
- ACET3X_006476 (96086798): cyclin-dependent kinase regulatory subunit CKS1 [K02219]
- ACET3X_001988 (96082310): regulatory subunit for Cdc7p protein kinase [K02309]
- ACET3X_004966 (96085288): separase [K02365; EC 3.4.22.49]
- ACET3X_009861 (96090183): type II protein arginine methyltransferase [K02516; EC 2.1.1.320]
- ACET3X_009000 (96089322): mitotic spindle assembly checkpoint protein MAD2 [K02537]
- ACET3X_007391 (96087713): DNA replication licensing factor MCM2 [K02540; EC 5.6.2.3]
- ACET3X_005823 (96086145): DNA replication licensing factor MCM3 [K02541; EC 5.6.2.3]
- ACET3X_002814 (96083136): DNA replication licensing factor MCM6 [K02542; EC 5.6.2.3]
- ACET3X_007653 (96087975): M-phase inducer tyrosine phosphatase [K02555; EC 3.1.3.48]
- ACET3X_009874 (96090196): origin recognition complex subunit 1 [K02603]
- ACET3X_008232 (96088554): origin recognition complex subunit 2 [K02604]
- ACET3X_006576 (96086898): origin recognition complex subunit 3 [K02605]
- ACET3X_001200 (96081522): origin recognition complex subunit 4 [K02606]
- ACET3X_006261 (96086583): origin recognition complex subunit 5 [K02607]
- ACET3X_009858 (96090180): origin recognition complex subunit 6 [K02608]
- ACET3X_006868 (96087190): cell cycle checkpoint protein [K02830; EC 3.1.11.2]
- ACET3X_008531 (96088853): S-phase kinase-associated protein 1 [K03094]
- ACET3X_003631 (96083953): mitosis inhibitor protein kinase SWE1 [K03114; EC 2.7.11.1]
- ACET3X_005778 (96086100): cullin 1 [K03347]
- ACET3X_000664 (96080986): anaphase-promoting complex subunit 1 [K03348]
- ACET3X_000539 (96080861): anaphase-promoting complex subunit 2 [K03349]
- ACET3X_003593 (96083915): anaphase-promoting complex subunit 3 [K03350]
- ACET3X_001289 (96081611): anaphase-promoting complex subunit 4 [K03351]
- ACET3X_005494 (96085816): anaphase-promoting complex subunit 5 [K03352]
- ACET3X_003326 (96083648): anaphase-promoting complex subunit 6 [K03353]
- ACET3X_003247 (96083569): anaphase-promoting complex subunit 8 [K03355]
- ACET3X_004999 (96085321): anaphase-promoting complex subunit 11 [K03358]
- ACET3X_004213 (96084535): F-box and leucine-rich repeat protein GRR1 [K03360]
- ACET3X_001724 (96082046): F-box and WD-40 domain protein CDC4 [K03361]
- ACET3X_005167 (96085489): F-box and WD-40 domain protein CDC4 [K03361]
- ACET3X_006863 (96087185): cell division cycle 20, cofactor of APC complex [K03363]
- ACET3X_004785 (96085107): cell division cycle 20-like protein 1, cofactor of APC complex [K03364]
- ACET3X_004434 (96084756): serine/threonine-protein phosphatase 2A regulatory subunit A [K03456]
- ACET3X_008423 (96088745): E3 ubiquitin-protein ligase RBX1 [K03868; EC 2.3.2.32]
- ACET3X_006742 (96087064): serine/threonine-protein phosphatase 2A regulatory subunit B [K04354]
- ACET3X_007381 (96087703): mitogen-activated protein kinase 1/3 [K04371; EC 2.7.11.24]
- ACET3X_002636 (96082958): serine/threonine-protein phosphatase 2A catalytic subunit [K04382; EC 3.1.3.16]
- ACET3X_001537 (96081859): cyclin-dependent kinase [K04563; EC 2.7.11.22]
- ACET3X_001712 (96082034): cell division control protein 45 [K06628]
- ACET3X_004961 (96085283): structural maintenance of chromosome 1 [K06636]
- ACET3X_002421 (96082743): cell division cycle 14 [K06639; EC 3.1.3.16, 3.1.3.48]
- ACET3X_008273 (96088595): serine/threonine-protein kinase CHEK2 [K06641; EC 2.7.11.1]
- ACET3X_005898 (96086220): regulatory protein SWI6 [K06648]
- ACET3X_001930 (96082252): PHO85 cyclin-1 [K06656]
- ACET3X_002427 (96082749): G2/mitotic-specific cyclin 3/4 [K06659]
- ACET3X_006465 (96086787): cell cycle checkpoint protein [K06662]
- ACET3X_007637 (96087959): structural maintenance of chromosome 3 (chondroitin sulfate proteoglycan 6) [K06669]
- ACET3X_007650 (96087972): cohesin complex subunit SCC1 [K06670]
- ACET3X_004529 (96084851): cohesin complex subunit SA-1/2 [K06671]
- ACET3X_002744 (96083066): cohesin loading factor subunit SCC2 [K06672]
- ACET3X_000414 (96080736): structural maintenance of chromosome 2 [K06674]
- ACET3X_000874 (96081196): structural maintenance of chromosome 4 [K06675]
- ACET3X_008007 (96088329): condensin complex subunit 2 [K06676]
- ACET3X_007443 (96087765): condensin complex subunit 1 [K06677]
- ACET3X_007723 (96088045): mitotic spindle assembly checkpoint protein MAD1 [K06679]
- ACET3X_008934 (96089256): cell cycle protein kinase DBF2 [K06684; EC 2.7.11.-]
- ACET3X_006945 (96087267): serine/threonine-protein kinase TTK/MPS1 [K08866; EC 2.7.12.1]
- ACET3X_008416 (96088738): regulatory factor X 1/2/3 [K09173]
- ACET3X_003653 (96083975): F-box and WD-40 domain protein MET30 [K10259]
- ACET3X_001748 (96082070): mediator of replication checkpoint protein 1 [K11272]
- ACET3X_009094 (96089416): pheromone receptor transcription factor [K12412]
- ACET3X_002939 (96083261): dual specificity tyrosine-phosphorylation-regulated kinase 2/3/4 [K18669; EC 2.7.12.1]
- ACET3X_009772 (96090094): G2/mitotic-specific cyclin 2 [K23469]

This pathway is Cell cycle - yeast - Alternaria dauci.
KEGG pathway adac04111
Class: Cellular Processes > Cell growth and death
